A KEGG organism pathway
Organism: Calycomorphotria hydatis (Prokaryotes > Bacteria > Planctomycetota > Calycomorphotria)
Projected from a reference pathway through KEGG orthologs, so not all of it need apply to this organism.

Genes:
  ddl (V22_11870): D-alanine--D-alanine ligase Ddl [K01921; EC 6.3.2.4]
  murF (V22_25530): UDP-N-acetylmuramoyl-tripeptide--D-alanyl-D-alanine ligase MurF [K01929; EC 6.3.2.10]
  mraY (V22_25520): Phospho-N-acetylmuramoyl-pentapeptide-transferase MraY [K01000; EC 2.7.8.13]
  murG (V22_25500): UDP-N-acetylglucosamine--N-acetylmuramyl-(pentapeptide) pyrophosphoryl-undecaprenol N-acetylglucosamine transferase MurG [K02563; EC 2.4.1.227]

The pathway described above: Vancomycin resistance - Calycomorphotria hydatis
KEGG pathway chya01502
Class: Human Diseases > Drug resistance: antimicrobial
